Organism: Chenopodium quinoa
Source: MapMan bin assignment (MapMan store resource 546)

Genes assigned to this bin (5):
aur62010013-ra, aur62010905-ra, aur62013003-ra, aur62015152-ra, aur62021421-ra

MapMan bin: Chromatin organisation > nucleosome remodeling > INO80 chromatin remodeling complex > component IES6
Identifier: 12.4.3.4
Parent bin: Chromatin organisation > nucleosome remodeling > INO80 chromatin remodeling complex
